# Chchd1
Organism: Rattus norvegicus (translated from human by orthology)
Identifier: A6KKP9

Regulation collected from pathway and interaction resources:
- A6HC66 regulates transcription of Chchd1 [HTRIdb; PMID 19828020]